Organism: Pigmentiphaga litoralis. Proteins placed by automatic annotation (unreviewed entries).

Sub-pathway: D-glycero-alpha-D-manno-heptose 7-phosphate and D-glycero-beta-D-manno-heptose 7-phosphate from sedoheptulose 7-phosphate
Step 1 of 1: D-sedoheptulose-7-phosphate isomerase (EC 5.3.1.28). Genes: gmhA (FHW18_001276, A0A7Y9LM90)
  2 D-sedoheptulose 7-phosphate = D-glycero-alpha-D-manno-heptose 7-phosphate + D-glycero-beta-D-manno-heptose 7-phosphate [RHEA:27489]

Pathway: D-glycero-D-manno-heptose 7-phosphate biosynthesis (carbohydrate biosynthesis) in Pigmentiphaga litoralis.
